Tetrahydrofolate biosynthesis in Apilactobacillus bombintestini

Class: Cofactor biosynthesis. Proteins placed by automatic annotation (unreviewed entries).

Sub-pathway: 5,6,7,8-tetrahydrofolate from 7,8-dihydrofolate
Step 1 of 1: dihydrofolate reductase (EC 1.5.1.3). Genes: D7I45_03280 (A0A387ARH1)
  (6S)-5,6,7,8-tetrahydrofolate + NADP(+) = 7,8-dihydrofolate + NADPH + H(+) [RHEA:15009]
